Organism: Actinidia chinensis
Source: MapMan bin assignment (PLAZA 5.0)

UFM1-specific protease (1):
Actinidia08849

MapMan bin: Protein homeostasis > ubiquitin-proteasome system > ubiquitin-fold protein deconjugation > UFM deconjugation
Identifier: 19.2.3.4
Parent bin: Protein homeostasis > ubiquitin-proteasome system > ubiquitin-fold protein deconjugation
Child terms with annotated genes: Protein homeostasis > ubiquitin-proteasome system > ubiquitin-fold protein deconjugation > UFM deconjugation > UFM1-specific protease (1)
